Heme synthesis in Clostridium pasteurianum BC1
Subsystem of AGORA2 Clostridium pasteurianum BC1, a genome-scale metabolic model of Clostridium pasteurianum BC1, version 2.01. It holds 5 reactions and 5 genes.

1. Coproporphyrinogen Oxidase (O2 Required), EC 1.3.3.3
   Coproporphyrinogen III + 2 H+ + O2 => 2 CO2 + 2 H2O + Protoporphyrinogen IX  (cytosol)
   Genes: CLOPA_RS10335

2. glutamate-1-semialdehyde aminotransferase, EC 5.4.3.8
   L-Glutamate 1-semialdehyde <=> 5-Amino-4-oxopentanoate  (cytosol)
   Genes: CLOPA_RS20430

3. Porphobilinogen Synthase, EC 4.2.1.24
   2 5-Amino-4-oxopentanoate => 2 H2O + H+ + Porphobilinogen  (cytosol)
   Genes: CLOPA_RS05700

4. Hydroxymethylbilane Synthase, EC 2.5.1.61, 4.3.1.8
   H2O + 4 Porphobilinogen => Hydroxymethylbilane + 4 Ammonium  (cytosol)
   Genes: CLOPA_RS20440

5. Uroporphyrinogen-Iii Synthase, EC 4.2.1.75
   Hydroxymethylbilane => H2O + Uroporphyrinogen III  (cytosol)
   Genes: CLOPA_RS20435

Genes: CLOPA_RS10335, CLOPA_RS20430, CLOPA_RS20440, CLOPA_RS05700, CLOPA_RS20435